A KEGG organism pathway
Organism: Aliarcobacter cryaerophilus (Prokaryotes > Bacteria > Campylobacterota > Aliarcobacter)
Projected from a reference pathway through KEGG orthologs, so not all of it need apply to this organism.

Reaction sequence 1 (genes listed for only part of it)
(1) Nitrate <=> Nitrite. Nitrite + Acceptor + H2O <=> Nitrate + Reduced acceptor (R00798, EC 1.7.99.-). Catalysed by nitrate reductase (cytochrome): napA (ACRYA_0262); nitrate reductase (cytochrome), electron transfer subunit: napB (ACRYA_0259).
* Alternative to step 1: Nitrate => Nitrite. 2 Ferrocytochrome + Nitrate <=> 2 Ferricytochrome + Nitrite + H2O (R03071, EC 1.9.6.1). Catalysed by nitrate reductase (cytochrome): napA.
(2) Nitrite => Nitric oxide. Nitric oxide + H2O + Ferricytochrome c <=> Nitrite + Ferrocytochrome c + H+ (R00783, EC 1.7.2.1). Catalysed by nitrite reductase (NO-forming) / hydroxylamine reductase: ACRYA_1439. Alternatively: Nitric oxide + H2O + Oxidized azurin <=> Nitrite + Reduced azurin + H+ (R00785, EC 1.7.2.1). Catalysed by nitrite reductase (NO-forming) / hydroxylamine reductase: ACRYA_1439.
(3) Nitric oxide => Nitrous oxide. 2 Nitric oxide + 2 Ferrocytochrome c + 2 H+ <=> Nitrous oxide + 2 Ferricytochrome c + H2O (R00294, EC 1.7.2.5). Catalysed by nitric oxide reductase subunit C: ACRYA_1436; nitric oxide reductase subunit B: ACRYA_1437.
(4) Nitrous oxide => Nitrogen. Reaction R02804. No gene is listed for this step.

Further reactions
* Ammonia => L-Glutamine. ATP + L-Glutamate + Ammonia <=> ADP + Orthophosphate + L-Glutamine (R00253, EC 6.3.1.2). Catalysed by glutamine synthetase: glnA (ACRYA_1367).
* L-Glutamate <=> Ammonia. L-Glutamate + NADP+ + H2O <=> 2-Oxoglutarate + Ammonia + NADPH + H+ (R00248, EC 1.4.1.4). Catalysed by glutamate dehydrogenase (NADP+): gdhA (ACRYA_1681).
* CO2 => HCO3-. HCO3- + H+ <=> CO2 + H2O (R10092, EC 4.2.1.1). Catalysed by carbonic anhydrase: canB (ACRYA_1764).
* Hydroxylamine => Ammonia. Ammonia + NAD+ + H2O <=> Hydroxylamine + NADH + H+ (R00143, EC 1.7.99.1). Catalysed by nitrite reductase (NO-forming) / hydroxylamine reductase: ACRYA_1439.
* 2-Nitropropane => Nitrite. Ethylnitronate + Oxygen + Reduced FMN <=> Acetaldehyde + Nitrite + FMN + H2O (R00025, EC 1.13.12.16). Catalysed by nitronate monooxygenase: npd (ACRYA_1560).

Name of this pathway: Nitrogen metabolism - Aliarcobacter cryaerophilus
KEGG pathway acre00910
Class: Metabolism > Energy metabolism
